Pathway: Arginine and proline metabolism - Alteromonas naphthalenivorans
KEGG pathway alt00330
Organism: Alteromonas naphthalenivorans (Prokaryotes > Bacteria > other Gammaproteobacteria > Alteromonas)
The steps and any description are KEGG's general ones. This genome's genes are matched to them by orthology.
Class: Metabolism > Amino acid metabolism

## Proline biosynthesis, glutamate => proline (module M00015, complete in this genome)
(1) L-Glutamate => L-Glutamyl 5-phosphate. ATP + L-Glutamate <=> ADP + L-Glutamyl 5-phosphate (R00239, EC 2.7.2.11). Catalysed by glutamate 5-kinase: ambt_09425, ambt_21855.
(2) L-Glutamyl 5-phosphate => L-Glutamate 5-semialdehyde. L-Glutamate 5-semialdehyde + Orthophosphate + NADP+ <=> L-Glutamyl 5-phosphate + NADPH + H+ (R03313, EC 1.2.1.41). Catalysed by glutamate-5-semialdehyde dehydrogenase: ambt_09420.
(3) L-Glutamate 5-semialdehyde <=> (S)-1-Pyrroline-5-carboxylate. L-Glutamate 5-semialdehyde <=> (S)-1-Pyrroline-5-carboxylate + H2O (R03314). Non-enzymatic.
(4) (S)-1-Pyrroline-5-carboxylate <=> L-Proline. L-Proline + NADP+ <=> (S)-1-Pyrroline-5-carboxylate + NADPH + H+ (R01251, EC 1.5.1.2). Catalysed by pyrroline-5-carboxylate reductase: ambt_02030.

## Proline degradation, proline => glutamate (module M00970, complete in this genome)
(1) L-Proline => (S)-1-Pyrroline-5-carboxylate. L-Proline + Quinone <=> (S)-1-Pyrroline-5-carboxylate + Hydroquinone (R01253, EC 1.5.5.2). Catalysed by RHH-type transcriptional regulator, proline utilization regulon repressor / proline dehydrogenase / delta 1-pyrroline-5-carboxylate dehydrogenase: ambt_15460.
(2) (S)-1-Pyrroline-5-carboxylate <=> L-Glutamate 5-semialdehyde. L-Glutamate 5-semialdehyde <=> (S)-1-Pyrroline-5-carboxylate + H2O (R03314). Non-enzymatic.
(3) L-Glutamate 5-semialdehyde => L-Glutamate. L-Glutamate 5-semialdehyde + NADP+ + H2O <=> L-Glutamate + NADPH + H+ (R13148, EC 1.2.1.88). Catalysed by RHH-type transcriptional regulator, proline utilization regulon repressor / proline dehydrogenase / delta 1-pyrroline-5-carboxylate dehydrogenase: ambt_15460.

## Arginine succinyltransferase pathway, arginine => glutamate (module M00879, partly present)
(1) L-Arginine => N2-Succinyl-L-arginine. Succinyl-CoA + L-Arginine <=> CoA + N2-Succinyl-L-arginine (R00832, EC 2.3.1.109). Catalysed by arginine N-succinyltransferase: ambt_16245.
(2) N2-Succinyl-L-arginine => N2-Succinyl-L-ornithine. N2-Succinyl-L-arginine + 2 H2O <=> N2-Succinyl-L-ornithine + CO2 + 2 Ammonia (R04189, EC 3.5.3.23). Catalysed by succinylarginine dihydrolase: ambt_10125.
(3) N2-Succinyl-L-ornithine => N-Succinyl-L-glutamate 5-semialdehyde. Reaction R04217. No gene is listed for this step.
(4) N-Succinyl-L-glutamate 5-semialdehyde => N-Succinyl-L-glutamate. N-Succinyl-L-glutamate 5-semialdehyde + NAD+ + H2O <=> N-Succinyl-L-glutamate + NADH + H+ (R05049, EC 1.2.1.71). Catalysed by succinylglutamic semialdehyde dehydrogenase: ambt_16250.
(5) N-Succinyl-L-glutamate => L-Glutamate. N-Succinyl-L-glutamate + H2O <=> L-Glutamate + Succinate (R00411, EC 3.5.1.96). Catalysed by succinylglutamate desuccinylase: ambt_11055.

## Further reactions
- L-Arginine => Agmatine. L-Arginine <=> Agmatine + CO2 (R00566, EC 4.1.1.19). Catalysed by arginine decarboxylase: ambt_20575.
- N4-Acetylaminobutanal => 4-Acetamidobutanoate. N4-Acetylaminobutanal + NAD+ + H2O <=> 4-Acetamidobutanoate + NADH + H+ (R05050, EC 1.2.1.3). Catalysed by aldehyde dehydrogenase (NAD+): ambt_15795.
- (S)-1-Pyrroline-5-carboxylate <=> L-Proline. L-Proline + NAD+ <=> (S)-1-Pyrroline-5-carboxylate + NADH + H+ (R01248, EC 1.5.1.2). Catalysed by pyrroline-5-carboxylate reductase: ambt_02030.
- 4-Guanidinobutanamide => 4-Guanidinobutanoate. 4-Guanidinobutanamide + H2O <=> 4-Guanidinobutanoate + Ammonia (R03180, EC 3.5.1.4). Catalysed by amidase: ambt_21085, ambt_10735.
- N-Carbamoylputrescine => Putrescine. N-Carbamoylputrescine + H2O <=> Putrescine + CO2 + Ammonia (R01152, EC 3.5.1.53). Catalysed by N-carbamoylputrescine amidase: ambt_19745.
- 4-Aminobutyraldehyde => 4-Aminobutanoate. 4-Aminobutyraldehyde + NADP+ + H2O <=> 4-Aminobutanoate + NADPH + H+ (R01986, EC 1.2.1.3). Catalysed by aldehyde dehydrogenase (NAD+): ambt_15795.
- 4-Aminobutyraldehyde => 4-Aminobutanoate. 4-Aminobutyraldehyde + NAD+ + H2O <=> 4-Aminobutanoate + NADH + H+ (R02549, EC 1.2.1.3). Catalysed by aldehyde dehydrogenase (NAD+): ambt_15795.
- Putrescine => N-Acetylputrescine. Acetyl-CoA + Putrescine <=> CoA + N-Acetylputrescine (R01154, EC 2.3.1.57). Catalysed by diamine N-acetyltransferase: ambt_04635.
- Carboxyspermidine => Spermidine. Carboxyspermidine <=> Spermidine + CO2 (R09081, EC 4.1.1.96). Catalysed by carboxynorspermidine decarboxylase: ambt_01850.
- L-Glutamate 5-semialdehyde => L-Glutamate. L-Glutamate 5-semialdehyde + NAD+ + H2O <=> L-Glutamate + NADH + H+ (R00245, EC 1.2.1.88). Catalysed by RHH-type transcriptional regulator, proline utilization regulon repressor / proline dehydrogenase / delta 1-pyrroline-5-carboxylate dehydrogenase: ambt_15460.
- (S)-1-Pyrroline-5-carboxylate => L-Glutamate. (S)-1-Pyrroline-5-carboxylate + NAD+ + 2 H2O <=> L-Glutamate + NADH + H+ (R00707, EC 1.2.1.88). Catalysed by RHH-type transcriptional regulator, proline utilization regulon repressor / proline dehydrogenase / delta 1-pyrroline-5-carboxylate dehydrogenase: ambt_15460.
- L-Proline => Hydroxyproline. L-Proline + 2-Oxoglutarate + Oxygen <=> Hydroxyproline + Succinate + CO2 (R01252, EC 1.14.11.2). Catalysed by prolyl 4-hydroxylase: ambt_12960, ambt_14915.
- L-1-Pyrroline-3-hydroxy-5-carboxylate => Hydroxyproline. Hydroxyproline + NAD+ <=> L-1-Pyrroline-3-hydroxy-5-carboxylate + NADH + H+ (R03291, EC 1.5.1.2). Catalysed by pyrroline-5-carboxylate reductase: ambt_02030.
- L-1-Pyrroline-3-hydroxy-5-carboxylate => Hydroxyproline. Hydroxyproline + NADP+ <=> L-1-Pyrroline-3-hydroxy-5-carboxylate + NADPH + H+ (R03293, EC 1.5.1.2). Catalysed by pyrroline-5-carboxylate reductase: ambt_02030.
- L-4-Hydroxyglutamate semialdehyde => L-erythro-4-Hydroxyglutamate. L-erythro-4-Hydroxyglutamate + NADH + H+ <=> L-4-Hydroxyglutamate semialdehyde + NAD+ + H2O (R05051, EC 1.2.1.88). Catalysed by RHH-type transcriptional regulator, proline utilization regulon repressor / proline dehydrogenase / delta 1-pyrroline-5-carboxylate dehydrogenase: ambt_15460.
- L-erythro-4-Hydroxyglutamate => (4R)-4-Hydroxy-2-oxoglutarate. L-erythro-4-Hydroxyglutamate + 2-Oxoglutarate <=> (4R)-4-Hydroxy-2-oxoglutarate + L-Glutamate (R05052, EC 2.6.1.1). Catalysed by aspartate aminotransferase: ambt_09075.
- L-erythro-4-Hydroxyglutamate => (4R)-4-Hydroxy-2-oxoglutarate. D-Aspartate + (4R)-4-Hydroxy-2-oxoglutarate <=> Oxaloacetate + L-erythro-4-Hydroxyglutamate (R05053, EC 2.6.1.21). Catalysed by D-alanine transaminase: ambt_09200.
- L-1-Pyrroline-3-hydroxy-5-carboxylate => L-erythro-4-Hydroxyglutamate. L-1-Pyrroline-3-hydroxy-5-carboxylate + NAD+ + 2 H2O <=> L-erythro-4-Hydroxyglutamate + NADH + H+ (R04444, EC 1.2.1.88). Catalysed by RHH-type transcriptional regulator, proline utilization regulon repressor / proline dehydrogenase / delta 1-pyrroline-5-carboxylate dehydrogenase: ambt_15460.
- L-1-Pyrroline-3-hydroxy-5-carboxylate => L-erythro-4-Hydroxyglutamate. L-1-Pyrroline-3-hydroxy-5-carboxylate + NADP+ + 2 H2O <=> L-erythro-4-Hydroxyglutamate + NADPH + H+ (R04445, EC 1.2.1.88). Catalysed by RHH-type transcriptional regulator, proline utilization regulon repressor / proline dehydrogenase / delta 1-pyrroline-5-carboxylate dehydrogenase: ambt_15460.
- D-Proline => 1-Pyrroline-2-carboxylate. D-Proline + Oxygen <=> 1-Pyrroline-2-carboxylate + Hydrogen peroxide (R02894, EC 1.4.3.3). Catalysed by D-amino-acid oxidase: ambt_05505.
- Peptide => L-Proline. Peptide + H2O <=> L-Proline + Peptide (R00135, EC 3.4.11.5). Catalysed by proline iminopeptidase: ambt_19405.
- Carboxynorspermidine => Norspermidine. Carboxynorspermidine <=> Norspermidine + CO2 (R09082, EC 4.1.1.96). Catalysed by carboxynorspermidine decarboxylase: ambt_01850.

## Modules complete in this genome
- Proline biosynthesis, glutamate => proline (M00015)
- Proline degradation, proline => glutamate (M00970)
